Lipoprotein biosynthesis (signal peptide cleavage) in Gordonia soli NBRC 108243

Class: Protein modification. Proteins placed by automatic annotation (unreviewed entries).

Other members. Genes: lspA (GS4_30_00870, M0QMX7)
